EMBL GEMs Microvirga flocculans ATCC BAA 817: Phenylalanine metabolism
Organism: Microvirga flocculans ATCC BAA 817
3 reactions and 6 genes.
The model file names no subsystems; reactions are grouped by the subsystem or pathway that their identifiers have in BiGG, VMH, KEGG or MetaCyc, so a group may be only a fragment of its pathway.

- H2 + O2 + Phenylacetyl-CoA => 1,2-Dihydroxy-1,2-dihydrophenylacetyl-CoA in the cytosol. Phenylacetyl-CoA oxygenase/reductase, encoded by WP_027315719.1 and WP_027315720.1 and WP_027315721.1 and WP_027315722.1 and WP_027315723.1.
- H+ + L-Phenylalanine => CO2 + Phenethylamine in the cytosol. L-Phenylalanine carboxy-lyase (EC 4.1.1.53), encoded by WP_027316850.1.
- H2O + O2 + Phenethylamine => Hydrogen peroxide + Ammonium + Phenylacetaldehyde in the cytosol. Phenethylamine oxidase (EC 1.4.3.6), no gene assigned.